# Vancomycin resistance - Cytobacillus solani
KEGG pathway csoa01502
Organism: Cytobacillus solani (Prokaryotes > Bacteria > Bacilli > Cytobacillus)
Genes are placed on KEGG's reference pathway by orthology. The organism may not use every step.
Only part of this genome's gene assignments is listed here.
Class: Human Diseases > Drug resistance: antimicrobial

Vancomycin (VCM) is a glycopeptide antibiotic agent that inhibits the synthesis of peptidolgycan in the production of bacterial cell walls. It is active in most Gram-positive bacteria and acts by binding to the D-Ala-D-Ala C-terminus of pentapeptide, thus blocking the addition of subunits to the peptidoglycan backbone. The resistance to VCM was first described among enterococci in the late 1980s in Europe. Subsequently, vancomycin-resistant enteococci (VRE) have been observed in many countries. The genes encoding resistance are carried on plasmids that can tranfer themselves from cell to cell and on tranponsons that can jump from plamids to the chromosome. Up to now, at least six resistance operon types are characterized, namely VanA, VanB, VanC, VanD, VanE and VanG. The VanA and VanB operons are detected on plasmids or in the chromosome, whereas the rest are found in the chromosome. In addition, Streptomyces, which is non-pathogenic, non-glycopeptide-producing actinomycete, also shows high-level resistance to VCM. In Streptomyces, novel genes (vanK and vanJ) are characterized with no counterparts found in the resistance clusters of pathogenic bacteria. The expression of vancomycin resistance pathway is induced by the VanS-VanR two component system, and D-Ala-D-Lac or D-Ala-D-Ser dipsipeptides are formed in place of D-Ala-D-Ala dipeptide. Thus, VCM cannot bind to pentadepsipeptide[D-Lac] or pentadepsipeptide[D-Ser]. The D-Ala-D-Lac variation shows high levels of resistance to VCM, especially in VanA type, wheras the D-Ala-D-Ser variation shows low levels of resistance. The modified pepidoglycan can interact with cross-linking enzymes (PBPs), thus cell wall is successfully formed.

[Interactions and regulation (reference wiring, genes placed by orthology)]
* vanR induces expression of LIS82_17305 [vanY].

[Genes]
* mraY (LIS82_10770): phospho-N-acetylmuramoyl-pentapeptide-transferase [K01000; EC 2.7.8.13]
* alr (LIS82_02765): alanine racemase [K01775; EC 5.1.1.1]
* alr (LIS82_06680): alanine racemase [K01775; EC 5.1.1.1]
* LIS82_02690: D-alanine--D-alanine ligase [K01921; EC 6.3.2.4]
* LIS82_06675: D-alanine--D-alanine ligase [K01921; EC 6.3.2.4]
* LIS82_02695: UDP-N-acetylmuramoyl-tripeptide--D-alanyl-D-alanine ligase [K01929; EC 6.3.2.10]
* murG (LIS82_10785): undecaprenyldiphospho-muramoylpentapeptide beta-N-acetylglucosaminyltransferase [K02563; EC 2.4.1.227]
* LIS82_14595: undecaprenyldiphospho-muramoylpentapeptide beta-N-acetylglucosaminyltransferase [K02563; EC 2.4.1.227]
* LIS82_17305: M15 family metallopeptidase [K07260; EC 3.4.17.14]
* vanR (LIS82_16520): two-component system, OmpR family, response regulator VanR [K18349]

[Related pathways]
* Peptidoglycan biosynthesis
